Nitrogen metabolism in Penicillium flavigenum

Class: Energy metabolism. Proteins placed by automatic annotation (unreviewed entries).

Member: glutamate synthase (NADH) (EC 1.4.1.14). Genes: PENFLA_c013G05085 (A0A1V6T798)
  2 L-glutamate + NAD(+) = L-glutamine + 2-oxoglutarate + NADH + H(+) [RHEA:13753]
